Organism: Amblyomma triste. Proteins placed by automatic annotation (unreviewed entries).

Sub-pathway: 5,6,7,8-tetrahydrofolate from 7,8-dihydrofolate
Step 1 of 1: dihydrofolate reductase (EC 1.5.1.3). Genes: A0A023G7U0, A0A023GAF0
  (6S)-5,6,7,8-tetrahydrofolate + NADP(+) = 7,8-dihydrofolate + NADPH + H(+) [RHEA:15009]

Pathway: tetrahydrofolate biosynthesis (cofactor biosynthesis) in Amblyomma triste.
